# snap_masked-scaffold07697-abinit-gene-0.4 targets (part 1 of 16)

Organism: Castanea mollissima
Source: PlantRegMap

Genes with the motif in their promoter (21125):
maker-scaffold01546-augustus-gene-0.28, g38489, g2686, g47227, g46051, g43713, snap_masked-scaffold00517-abinit-gene-0.17, g68915, g13124, g6121, g45411, maker-scaffold00960-snap-gene-0.41, maker-scaffold00094-snap-gene-1.47, g53573, g62874, g2570, maker-scaffold01071-snap-gene-0.32, g66945, maker-scaffold01320-augustus-gene-0.36, g18803, g16297, maker-scaffold01945-snap-gene-0.34, maker-scaffold16499-snap-gene-0.6, g30001, g42499,
g60767, maker-scaffold01386-augustus-gene-0.48, g63672, g74495, g37351, maker-scaffold21682-snap-gene-0.5, g64461, maker-scaffold02346-snap-gene-0.21, maker-scaffold07215-snap-gene-0.6, g9032, g2259, g61939, g52162, g3538, g19144, maker-scaffold00104-augustus-gene-1.44, snap_masked-scaffold08997-abinit-gene-0.6, g39722, g41776, maker-scaffold05761-augustus-gene-0.8, g38679, g67881, augustus_masked-scaffold00028-abinit-gene-0.10, augustus_masked-scaffold08498-abinit-gene-0.0, g19745,
g3438, g31851, maker-scaffold06977-snap-gene-0.8, g73583, g6662, maker-scaffold14371-augustus-gene-0.7, g1842, g1601, maker-scaffold22071-augustus-gene-0.1, g68874, g56891, g36379, augustus_masked-scaffold37822-abinit-gene-0.0, g66680, maker-scaffold00049-snap-gene-1.48, g55699, g35334, g18934, g46292, g78024, g75265, g66800, g11307, g46746, g2331,
g40949, g6855, maker-scaffold00882-augustus-gene-0.37, g14700, maker-scaffold01270-augustus-gene-0.31, maker-scaffold07343-snap-gene-0.17, maker-scaffold08750-augustus-gene-0.7, maker-scaffold09293-augustus-gene-0.9, g10762, augustus_masked-scaffold00011-abinit-gene-2.5, g61182, g24841, g1498, g49136, g26274, g40027, g54483, g14467, g64710, g9029, g8644, maker-scaffold13548-snap-gene-0.5, g25309, augustus_masked-scaffold03367-abinit-gene-0.3, g25028,
maker-scaffold00305-augustus-gene-0.38, g67160, g25237, g49616, maker-scaffold03506-augustus-gene-0.17, g11470, maker-scaffold25244-snap-gene-0.5, g20001, g54123, g79305, snap_masked-scaffold00064-abinit-gene-1.25, g18584, maker-scaffold00610-snap-gene-0.39, g7871, g58854, g4224, g15103, maker-scaffold03029-augustus-gene-0.33, maker-scaffold09560-snap-gene-0.6, maker-scaffold09975-snap-gene-0.9, g32715, maker-scaffold06317-augustus-gene-0.7, maker-scaffold15999-augustus-gene-0.5, g54127, g52834,
g74285, g57427, maker-scaffold13678-snap-gene-0.5, g16654, g27368, maker-scaffold05117-snap-gene-0.12, g41867, maker-scaffold17289-augustus-gene-0.3, g6836, g61299, maker-scaffold02325-augustus-gene-0.30, g38154, g24117, g76351, g56671, maker-scaffold00450-augustus-gene-0.28, g73981, maker-scaffold22806-augustus-gene-0.0, g9089, g7022, g35405, maker-scaffold09312-augustus-gene-0.11, g47836, g40243, g67347,
g18752, g10211, g45340, g48736, maker-scaffold08519-snap-gene-0.17, maker-scaffold18176-snap-gene-0.3, g50644, maker-scaffold05429-augustus-gene-0.6, g41716, g2501, g24256, maker-scaffold02556-augustus-gene-0.15, g46649, g18886, g30543, g47380, g40143, maker-scaffold06776-augustus-gene-0.10, maker-scaffold08619-augustus-gene-0.11, maker-scaffold01353-augustus-gene-0.38, g15488, maker-scaffold15109-augustus-gene-0.7, g41028, maker-scaffold04595-augustus-gene-0.20, augustus_masked-scaffold01179-abinit-gene-0.3,
g75465, maker-scaffold03114-snap-gene-0.15, g52167, maker-scaffold06225-snap-gene-0.17, snap_masked-scaffold00564-abinit-gene-0.19, g19956, maker-scaffold00285-augustus-gene-0.37, augustus_masked-scaffold01880-abinit-gene-0.9, g37469, g68846, maker-scaffold01492-snap-gene-0.30, g27663, g46361, g41687, g192, g71063, maker-scaffold14090-snap-gene-0.6, g49077, maker-scaffold03136-snap-gene-0.29, g35929, g16388, g51234, g23165, maker-scaffold05319-augustus-gene-0.11, g2356,
augustus_masked-scaffold00016-abinit-gene-2.7, g21956, g26036, maker-scaffold01254-augustus-gene-0.34, maker-scaffold05497-snap-gene-0.11, g65446, g69174, g69701, g63733, augustus_masked-scaffold03834-abinit-gene-0.0, g37189, g6406, g2516, augustus_masked-scaffold02260-abinit-gene-0.6, augustus_masked-scaffold01201-abinit-gene-0.1, g55135, g29149, g49744, g5626, g29995, maker-scaffold12992-augustus-gene-0.4, g11805, maker-scaffold12487-augustus-gene-0.5, maker-scaffold10580-augustus-gene-0.8, maker-scaffold03574-snap-gene-0.18,
g12036, g23113, g3962, g70593, g68365, g14340, g74348, maker-scaffold05239-snap-gene-0.20, maker-scaffold00354-snap-gene-0.41, maker-scaffold02557-snap-gene-0.14, g2823, g77418, augustus_masked-scaffold09315-abinit-gene-0.1, maker-scaffold04742-snap-gene-0.23, maker-scaffold01469-augustus-gene-0.29, g8717, g51838, g61997, g61599, g29645, augustus_masked-scaffold20191-abinit-gene-0.0, g4993, maker-scaffold08261-snap-gene-0.13, maker-scaffold02043-snap-gene-0.32, maker-scaffold01564-augustus-gene-0.45,
g64691, g56924, g13173, maker-scaffold03512-snap-gene-0.19, g18367, g54950, g69693, g54064, augustus_masked-scaffold08463-abinit-gene-0.2, maker-scaffold01806-snap-gene-0.33, g39042, g33345, g15039, g46604, maker-scaffold00063-augustus-gene-0.32, g38526, g18028, augustus_masked-scaffold00355-abinit-gene-1.5, snap_masked-scaffold00754-abinit-gene-0.18, maker-scaffold00971-augustus-gene-0.43, g44143, g7426, g66957, g27190, g50817,
g74170, maker-scaffold04379-snap-gene-0.30, g8902, g67302, g14129, g12487, maker-scaffold00098-augustus-gene-1.27, g38091, maker-scaffold02525-snap-gene-0.18, g32569, g2594, g12020, g22267, maker-scaffold03518-snap-gene-0.22, g6003, g41509, snap_masked-scaffold10029-abinit-gene-0.9, g42586, maker-scaffold06989-augustus-gene-0.10, g12405, g60040, maker-scaffold08578-snap-gene-0.13, augustus_masked-scaffold17073-abinit-gene-0.1, g6819, g34165,
g28627, g49258, g47273, snap_masked-scaffold04377-abinit-gene-0.19, maker-scaffold01366-augustus-gene-0.25, g57213, g36324, g21477, g53711, g69828, g44006, g61959, augustus_masked-scaffold00133-abinit-gene-1.2, g58453, augustus_masked-scaffold08738-abinit-gene-0.0, g18777, augustus_masked-scaffold07335-abinit-gene-0.1, g23487, g39910, g48941, g8828, maker-scaffold00268-augustus-gene-0.38, g48401, maker-scaffold04492-snap-gene-0.18, maker-scaffold13949-snap-gene-0.5,
g893, maker-scaffold21703-snap-gene-0.4, maker-scaffold06171-augustus-gene-0.8, g18243, g16099, maker-scaffold12805-augustus-gene-0.4, g50018, g21223, g35213, g31811, maker-scaffold00021-augustus-gene-0.52, maker-scaffold07189-augustus-gene-0.10, snap_masked-scaffold11763-abinit-gene-0.6, augustus_masked-scaffold01069-abinit-gene-0.9, g32379, g17787, augustus_masked-scaffold06968-abinit-gene-0.5, g20410, g16631, maker-scaffold02434-snap-gene-0.29, g26686, g60329, augustus_masked-scaffold00499-abinit-gene-1.5, augustus_masked-scaffold04836-abinit-gene-0.1, maker-scaffold01149-augustus-gene-0.49,
maker-scaffold00309-augustus-gene-0.38, g45106, g9612, g33841, g65370, g20428, maker-scaffold03399-augustus-gene-0.12, g62940, g37390, g23862, g71541, maker-scaffold08851-snap-gene-0.14, augustus_masked-scaffold12357-abinit-gene-0.0, maker-scaffold01197-snap-gene-0.46, snap_masked-scaffold36449-abinit-gene-0.0, g5250, g69727, g53340, augustus_masked-scaffold02887-abinit-gene-0.6, g41095, maker-scaffold15028-snap-gene-0.7, g25734, maker-scaffold24048-snap-gene-0.4, g40945, g54441,
g27363, g61900, maker-scaffold11411-augustus-gene-0.3, g50657, g45093, g41173, g10307, g10253, g10570, g16087, g70208, g33231, maker-scaffold06489-augustus-gene-0.18, maker-scaffold00873-snap-gene-0.36, g63161, g29163, g3229, g47179, augustus_masked-scaffold09240-abinit-gene-0.5, maker-scaffold21494-augustus-gene-0.2, augustus_masked-scaffold13333-abinit-gene-0.1, g45468, g11083, maker-scaffold10389-snap-gene-0.9, snap_masked-scaffold08033-abinit-gene-0.12,
snap_masked-scaffold00489-abinit-gene-0.26, g67712, maker-scaffold00598-snap-gene-0.53, maker-scaffold22684-snap-gene-0.6, maker-scaffold24104-augustus-gene-0.2, g29925, g50265, snap_masked-scaffold03040-abinit-gene-0.13, maker-scaffold04970-augustus-gene-0.19, g15736, maker-scaffold07049-snap-gene-0.17, g13013, maker-scaffold17743-snap-gene-0.3, g68731, g9650, g39102, maker-scaffold01898-snap-gene-0.36, g4463, g38684, maker-scaffold22871-augustus-gene-0.3, g32781, g29133, g28262, maker-scaffold01286-augustus-gene-0.15, maker-scaffold03381-augustus-gene-0.21,
g53070, g48442, maker-scaffold07372-snap-gene-0.9, g60216, g2295, g39006, maker-scaffold14893-augustus-gene-0.6, augustus_masked-scaffold04871-abinit-gene-0.2, maker-scaffold09475-snap-gene-0.9, snap_masked-scaffold06135-abinit-gene-0.14, maker-scaffold00626-augustus-gene-0.43, g23296, g17106, g25374, g58749, augustus_masked-scaffold03151-abinit-gene-0.0, g4296, snap_masked-scaffold28149-abinit-gene-0.1, maker-scaffold10006-snap-gene-0.7, maker-scaffold37037-augustus-gene-0.2, g41905, g31974, g54429, maker-scaffold10929-augustus-gene-0.9, g75044,
g21890, maker-scaffold07766-augustus-gene-0.10, maker-scaffold08029-snap-gene-0.19, g60063, g77498, g18989, g65004, g55754, g73797, g2050, g13277, augustus_masked-scaffold02300-abinit-gene-0.1, g55922, g22623, maker-scaffold20853-augustus-gene-0.3, g32428, g351, g10889, g48280, augustus_masked-scaffold20166-abinit-gene-0.0, g1356, g9399, g66581, g59535, g52132,
maker-scaffold02441-snap-gene-0.18, maker-scaffold03331-augustus-gene-0.18, g51476, g16135, maker-scaffold03324-augustus-gene-0.18, g34707, g46523, g68682, maker-scaffold09047-augustus-gene-0.2, augustus_masked-scaffold02633-abinit-gene-0.5, g12301, maker-scaffold16129-augustus-gene-0.4, augustus_masked-scaffold03103-abinit-gene-0.1, g11601, g25070, augustus_masked-scaffold15374-abinit-gene-0.0, g23992, maker-scaffold38015-augustus-gene-0.2, g18900, g54156, maker-scaffold00220-augustus-gene-1.27, maker-scaffold33625-snap-gene-0.1, g6979, g63105, g9175,
g18960, maker-scaffold15610-augustus-gene-0.4, augustus_masked-scaffold00199-abinit-gene-0.12, g54731, g51936, maker-scaffold00490-augustus-gene-0.39, g54317, g26296, maker-scaffold00412-augustus-gene-1.24, g43430, augustus_masked-scaffold00033-abinit-gene-0.7, augustus_masked-scaffold14983-abinit-gene-0.1, maker-scaffold11948-augustus-gene-0.6, g67226, g55727, g15248, g463, augustus_masked-scaffold04045-abinit-gene-0.0, maker-scaffold03195-snap-gene-0.23, g37845, g16684, augustus_masked-scaffold15460-abinit-gene-0.1, g5864, g13605, maker-scaffold09121-snap-gene-0.16,
g39723, g54667, maker-scaffold17748-snap-gene-0.3, g34653, g53831, g77337, maker-scaffold03246-snap-gene-0.19, g26383, g75383, maker-scaffold13242-augustus-gene-0.6, g25588, g178, maker-scaffold03631-augustus-gene-0.8, g6685, augustus_masked-scaffold04084-abinit-gene-0.5, g46249, g69980, maker-scaffold12438-augustus-gene-0.6, g42086, g58337, augustus_masked-scaffold05967-abinit-gene-0.4, maker-scaffold01664-snap-gene-0.36, g7731, g8847, g45837,
maker-scaffold03115-snap-gene-0.16, g48973, g53278, g15972, augustus_masked-scaffold38126-abinit-gene-0.0, maker-scaffold00192-augustus-gene-1.39, g2530, maker-scaffold10122-augustus-gene-0.2, g20655, g5497, g38437, g24457, augustus_masked-scaffold09797-abinit-gene-0.1, g56295, g21517, maker-scaffold18111-snap-gene-0.3, snap_masked-scaffold03454-abinit-gene-0.15, maker-scaffold00101-augustus-gene-0.31, snap_masked-scaffold30279-abinit-gene-0.1, g45366, augustus_masked-scaffold18584-abinit-gene-0.0, g51235, maker-scaffold17053-augustus-gene-0.4, augustus_masked-scaffold08357-abinit-gene-0.0, g14140,
maker-scaffold02275-augustus-gene-0.16, maker-scaffold02653-augustus-gene-0.18, g10653, g21429, g28037, g49792, g48292, augustus_masked-scaffold06455-abinit-gene-0.2, g52040, g74186, augustus_masked-scaffold16923-abinit-gene-0.2, g26431, g37649, g24875, g6426, g65545, g51796, g36016, g21462, g38963, g9323, g34958, g56578, g58300, maker-scaffold02064-augustus-gene-0.29,
g67971, g74887, g42442, g41516, maker-scaffold00073-snap-gene-1.46, g62290, maker-scaffold03843-augustus-gene-0.16, maker-scaffold03764-augustus-gene-0.7, augustus_masked-scaffold03363-abinit-gene-0.3, maker-scaffold16319-snap-gene-0.6, augustus_masked-scaffold08186-abinit-gene-0.1, g33975, g46024, maker-scaffold08115-snap-gene-0.14, g46190, g16959, g2751, g15042, g59963, g53034, g30575, g7429, maker-scaffold00517-augustus-gene-0.29, augustus_masked-scaffold02837-abinit-gene-0.0, maker-scaffold05475-augustus-gene-0.16,
g67979, maker-scaffold02662-snap-gene-0.27, g4181, maker-scaffold08411-augustus-gene-0.7, maker-scaffold00657-snap-gene-0.35, g49172, g59581, g49070, augustus_masked-scaffold10656-abinit-gene-0.0, g17449, g1007, g1189, g60647, augustus_masked-scaffold06925-abinit-gene-0.2, g40220, maker-scaffold02559-snap-gene-0.29, maker-scaffold09156-augustus-gene-0.5, maker-scaffold12128-snap-gene-0.7, g32329, augustus_masked-scaffold02790-abinit-gene-0.8, augustus_masked-scaffold12874-abinit-gene-0.1, maker-scaffold01862-augustus-gene-0.28, maker-scaffold00245-augustus-gene-0.23, g69892, maker-scaffold01951-augustus-gene-0.33,
g42986, augustus_masked-scaffold14505-abinit-gene-0.1, g40323, g162, g50134, g23083, snap_masked-scaffold05892-abinit-gene-0.11, g66167, g51217, augustus_masked-scaffold09093-abinit-gene-0.0, g56707, maker-scaffold02682-augustus-gene-0.24, g74731, g34910, g34022, snap_masked-scaffold05909-abinit-gene-0.10, augustus_masked-scaffold14169-abinit-gene-0.1, maker-scaffold00294-snap-gene-1.30, g29391, g6215, g58885, g41238, maker-scaffold12543-snap-gene-0.4, maker-scaffold09997-snap-gene-0.7, g65726,
g44716, maker-scaffold05458-augustus-gene-0.14, maker-scaffold01524-snap-gene-0.33, g63051, g14444, augustus_masked-scaffold00032-abinit-gene-2.3, g60672, snap_masked-scaffold14210-abinit-gene-0.9, g33356, maker-scaffold04774-augustus-gene-0.9, snap_masked-scaffold11204-abinit-gene-0.4, maker-scaffold12675-augustus-gene-0.4, g58685, g30259, g54996, maker-scaffold04776-snap-gene-0.12, g5948, augustus_masked-scaffold12626-abinit-gene-0.0, maker-scaffold00415-snap-gene-1.17, g2043, maker-scaffold11641-snap-gene-0.8, g6898, snap_masked-scaffold17256-abinit-gene-0.3, g67554, maker-scaffold00234-snap-gene-0.32,
maker-scaffold05061-augustus-gene-0.13, g51757, g66806, g7943, maker-scaffold00983-snap-gene-0.43, g18428, g30625, maker-scaffold10300-snap-gene-0.7, g27357, maker-scaffold00581-snap-gene-1.18, g31012, augustus_masked-scaffold18754-abinit-gene-0.0, maker-scaffold00063-snap-gene-1.49, g1170, g43526, maker-scaffold12151-augustus-gene-0.2, g14708, maker-scaffold01903-augustus-gene-0.21, g16871, g43923, g4945, g48186, g34696, maker-scaffold04318-snap-gene-0.17, g28897,
g33737, g2992, g59951, g24949, g50835, g50819, g67968, maker-scaffold06594-augustus-gene-0.17, g27845, g31002, g59218, g24816, g51160, g6078, maker-scaffold02162-snap-gene-0.25, g21005, augustus_masked-scaffold05752-abinit-gene-0.5, augustus_masked-scaffold07750-abinit-gene-0.3, snap_masked-scaffold06885-abinit-gene-0.9, g33979, snap_masked-scaffold00046-abinit-gene-0.19, g36937, maker-scaffold01664-augustus-gene-0.27, augustus_masked-scaffold12198-abinit-gene-0.0, g69098,
augustus_masked-scaffold06558-abinit-gene-0.0, g36555, g8437, g61826, maker-scaffold06673-snap-gene-0.17, augustus_masked-scaffold06062-abinit-gene-0.1, g26070, g9459, g30098, g28659, g54247, maker-scaffold00009-augustus-gene-1.31, g26726, maker-scaffold03240-snap-gene-0.25, g37791, g71148, maker-scaffold01211-snap-gene-0.35, g21235, g23431, g72715, g34916, g10907, maker-scaffold02414-augustus-gene-0.15, g9402, g54257,
g3474, maker-scaffold00204-snap-gene-0.35, g16073, maker-scaffold01926-snap-gene-0.32, g67711, maker-scaffold04453-augustus-gene-0.15, g69105, g24004, augustus_masked-scaffold02326-abinit-gene-0.0, g3893, g7892, g37918, g50371, g13242, g14027, g15275, g57496, g16000, g43153, g22903, g36587, g2629, g39276, maker-scaffold02305-snap-gene-0.40, g47658,
g33400, g5637, g42175, augustus_masked-scaffold01198-abinit-gene-0.8, g53026, g25602, g12883, g69969, g37949, maker-scaffold03296-snap-gene-0.18, augustus_masked-scaffold20447-abinit-gene-0.0, maker-scaffold05944-augustus-gene-0.25, g61747, g14203, g18189, g42802, g18439, g5719, augustus_masked-scaffold06851-abinit-gene-0.3, g6892, maker-scaffold02083-augustus-gene-0.29, g34263, g73191, g11466, g73262,
g57669, maker-scaffold00903-snap-gene-0.36, maker-scaffold16469-snap-gene-0.3, g41304, g30427, g53273, maker-scaffold02707-augustus-gene-0.23, g5341, maker-scaffold02695-augustus-gene-0.27, g37391, g8428, augustus_masked-scaffold08578-abinit-gene-0.2, g19826, snap_masked-scaffold00858-abinit-gene-0.22, g57272, g33541, g59404, g17514, g15789, g9195, g36490, g27959, augustus_masked-scaffold06742-abinit-gene-0.5, snap_masked-scaffold13401-abinit-gene-0.4, g10335,
maker-scaffold06157-snap-gene-0.10, maker-scaffold06330-snap-gene-0.10, g59465, g68204, g22497, maker-scaffold04860-snap-gene-0.6, g5276, g12552, g23979, snap_masked-scaffold10873-abinit-gene-0.13, g31068, g58577, g66478, g53170, g10126, augustus_masked-scaffold16124-abinit-gene-0.1, g28642, g65584, g26001, g989, augustus_masked-scaffold01454-abinit-gene-0.7, maker-scaffold04782-augustus-gene-0.18, snap_masked-scaffold07786-abinit-gene-0.5, g72783, maker-scaffold03942-augustus-gene-0.12,
g24062, augustus_masked-scaffold17760-abinit-gene-0.0, g55228, augustus_masked-scaffold06963-abinit-gene-0.1, maker-scaffold01143-augustus-gene-0.37, g32585, g11813, maker-scaffold07006-snap-gene-0.13, maker-scaffold04209-snap-gene-0.19, g19852, g30928, g1704, g54599, g60117, g52886, maker-scaffold07747-augustus-gene-0.4, g57806, g50251, g68604, maker-scaffold02047-snap-gene-0.24, snap_masked-scaffold07854-abinit-gene-0.19, g37360, maker-scaffold06765-snap-gene-0.16, g12965, g24129,
g67133, g15564, maker-scaffold02037-augustus-gene-0.16, maker-scaffold00620-augustus-gene-0.43, maker-scaffold12171-augustus-gene-0.5, g67259, g69132, g8720, g45546, g1483, augustus_masked-scaffold05957-abinit-gene-0.3, g62246, maker-scaffold04221-snap-gene-0.11, g7110, g61644, augustus_masked-scaffold13577-abinit-gene-0.0, g25543, snap_masked-scaffold08182-abinit-gene-0.12, g46933, augustus_masked-scaffold29502-abinit-gene-0.0, g34809, g32954, maker-scaffold00683-snap-gene-0.46, g39932, maker-scaffold00108-snap-gene-0.30,
g67019, g58556, g58560, augustus_masked-scaffold00132-abinit-gene-0.12, maker-scaffold01385-augustus-gene-0.28, g62409, maker-scaffold06916-snap-gene-0.19, maker-scaffold00814-snap-gene-0.36, g46484, g13757, maker-scaffold01269-augustus-gene-0.37, g64605, g75184, g30683, g43032, snap_masked-scaffold05558-abinit-gene-0.6, g44025, augustus_masked-scaffold02423-abinit-gene-0.4, g63487, maker-scaffold00708-snap-gene-0.46, g20174, g45212, g36583, g54157, g50823,
g40471, maker-scaffold00029-snap-gene-1.38, maker-scaffold00001-augustus-gene-2.49, maker-scaffold03157-augustus-gene-0.19, g15327, g63138, maker-scaffold12075-snap-gene-0.5, augustus_masked-scaffold05348-abinit-gene-0.0, g31080, g51441, g14207, maker-scaffold07252-augustus-gene-0.15, augustus_masked-scaffold09858-abinit-gene-0.1, maker-scaffold22420-augustus-gene-0.2, g19070, maker-scaffold00637-snap-gene-0.51, g18601, g49516, g20590, g55691, g39427, g21645, maker-scaffold03101-snap-gene-0.26, augustus_masked-scaffold25591-abinit-gene-0.0, g48838,
augustus_masked-scaffold03216-abinit-gene-0.2, g12255, g5675, maker-scaffold07217-augustus-gene-0.12, augustus_masked-scaffold11778-abinit-gene-0.1, maker-scaffold14230-snap-gene-0.6, g74038, g67910, maker-scaffold00084-augustus-gene-0.30, g3267, g26649, g66207, g31426, g2744, g14188, g28389, g55499, maker-scaffold03906-snap-gene-0.17, maker-scaffold00185-augustus-gene-1.15, augustus_masked-scaffold03838-abinit-gene-0.2, maker-scaffold12191-snap-gene-0.5, g46061, g57842, maker-scaffold03319-augustus-gene-0.18, snap_masked-scaffold04313-abinit-gene-0.11,
augustus_masked-scaffold09040-abinit-gene-0.2, g9387, maker-scaffold00779-augustus-gene-0.29, g13673, augustus_masked-scaffold07775-abinit-gene-0.5, maker-scaffold10507-augustus-gene-0.7, g31908, g2162, g19927, g58309, g37318, maker-scaffold06489-augustus-gene-0.16, g28994, g11431, g26455, g42363, maker-scaffold02281-snap-gene-0.23, maker-scaffold19094-snap-gene-0.7, augustus_masked-scaffold01713-abinit-gene-0.2, g41555, augustus_masked-scaffold01117-abinit-gene-0.5, g70483, g875, augustus_masked-scaffold00438-abinit-gene-0.4, maker-scaffold02471-augustus-gene-0.27,
g42037, g39524, maker-scaffold09429-augustus-gene-0.7, g47712, maker-scaffold09372-snap-gene-0.17, maker-scaffold01154-snap-gene-0.40, g28804, g52381, snap_masked-scaffold04347-abinit-gene-0.7, g65236, maker-scaffold02914-snap-gene-0.21, augustus_masked-scaffold02688-abinit-gene-0.2, g58302, g54680, augustus_masked-scaffold10153-abinit-gene-0.0, g5177, maker-scaffold09297-snap-gene-0.7, g53675, g51030, maker-scaffold00142-snap-gene-0.21, g57049, g8396, maker-scaffold00671-augustus-gene-0.33, maker-scaffold01678-augustus-gene-0.30, maker-scaffold04929-augustus-gene-0.16,
g53630, maker-scaffold17937-snap-gene-0.6, snap_masked-scaffold01558-abinit-gene-0.11, maker-scaffold29467-augustus-gene-0.3, maker-scaffold00068-snap-gene-0.50, g10132, maker-scaffold00404-augustus-gene-0.32, maker-scaffold06955-snap-gene-0.12, g68955, g35927, snap_masked-scaffold18914-abinit-gene-0.1, maker-scaffold03416-augustus-gene-0.28, g52489, g44000, snap_masked-scaffold02422-abinit-gene-0.18, maker-scaffold04165-augustus-gene-0.21, maker-scaffold06264-snap-gene-0.14, g25473, g31349, g20807, g73192, g56115, maker-scaffold01610-snap-gene-0.52, g13569, g20085,
g33264, g13927, g15597, g32399, g32999, g73581, g31906, g76960, g14030, g58192, g31961, maker-scaffold00573-augustus-gene-0.32, g21759, maker-scaffold19989-augustus-gene-0.2, augustus_masked-scaffold15255-abinit-gene-0.0, augustus_masked-scaffold02643-abinit-gene-0.1, g56672, g15389, g26533, g5005, g26781, maker-scaffold03416-snap-gene-0.32, maker-scaffold04049-augustus-gene-0.18, maker-scaffold01619-augustus-gene-0.30, g26975,
g17992, g57557, maker-scaffold02248-snap-gene-0.39, g31087, g29544, maker-scaffold10074-augustus-gene-0.7, maker-scaffold01687-augustus-gene-0.19, g37711, g72593, g46198, g14997, g50443, g43843, g31899, g63500, g51034, g21729, maker-scaffold00387-snap-gene-0.26, maker-scaffold05711-snap-gene-0.19, snap_masked-scaffold22727-abinit-gene-0.2, augustus_masked-scaffold07489-abinit-gene-0.2, maker-scaffold25706-augustus-gene-0.2, g44506, g36134, maker-scaffold01476-snap-gene-0.34,
g62362, g37539, g15269, maker-scaffold20981-augustus-gene-0.3, maker-scaffold10055-augustus-gene-0.8, g42243, g12603, g51166, g17825, augustus_masked-scaffold00870-abinit-gene-0.7, maker-scaffold01795-augustus-gene-0.32, g12776, g12030, g10374, g24812, g51713, g22161, g49061, g27446, g6543, g19771, g38846, augustus_masked-scaffold14530-abinit-gene-0.0, g15863, g52914,
g43636, g40916, g13728, g14338, maker-scaffold04055-augustus-gene-0.18, maker-scaffold02306-snap-gene-0.25, g32993, g43419, g41653, g74436, augustus_masked-scaffold06838-abinit-gene-0.3, g3032, g22315, g33120, g44943, g56027, maker-scaffold09889-snap-gene-0.10, g9847, g51232, g9772, g65287, maker-scaffold00065-augustus-gene-1.27, g45461, g14815, g78636,
snap_masked-scaffold08852-abinit-gene-0.4, g6455, g28602, g24173, maker-scaffold08722-augustus-gene-0.6, g56037, maker-scaffold08437-augustus-gene-0.10, g530, maker-scaffold11872-augustus-gene-0.6, g77205, maker-scaffold00181-snap-gene-0.42, augustus_masked-scaffold01933-abinit-gene-0.5, g10483, g5264, g38326, augustus_masked-scaffold05275-abinit-gene-0.1, maker-scaffold23111-snap-gene-0.3, g65149, augustus_masked-scaffold03378-abinit-gene-0.0, maker-scaffold01954-snap-gene-0.29, maker-scaffold03827-augustus-gene-0.19, maker-scaffold01193-snap-gene-0.40, g26666, g14976, g15256,
maker-scaffold02224-augustus-gene-0.21, g46665, g4544, maker-scaffold02060-snap-gene-0.42, g34311, augustus_masked-scaffold08947-abinit-gene-0.2, g17102, maker-scaffold03218-snap-gene-0.23, g29605, maker-scaffold02878-augustus-gene-0.29, maker-scaffold00004-snap-gene-1.40, g14412, maker-scaffold03139-augustus-gene-0.13, maker-scaffold14980-augustus-gene-0.2, g5912, g10469, g62207, maker-scaffold00734-augustus-gene-0.29, g43462, g59084, g2482, augustus_masked-scaffold00931-abinit-gene-0.6, maker-scaffold05698-snap-gene-0.16, snap_masked-scaffold25078-abinit-gene-0.1, g65112,
augustus_masked-scaffold00123-abinit-gene-0.6, g39951, snap_masked-scaffold27289-abinit-gene-0.2, g62875, maker-scaffold10639-augustus-gene-0.8, maker-scaffold00028-snap-gene-1.55, snap_masked-scaffold06659-abinit-gene-0.9, g10505, g61232, augustus_masked-scaffold26657-abinit-gene-0.0, g17833, augustus_masked-scaffold00196-abinit-gene-0.0, g52469, augustus_masked-scaffold16264-abinit-gene-0.0, g53007, maker-scaffold12757-snap-gene-0.6, g35240, g70265, g16150, g31399, g11695, augustus_masked-scaffold00813-abinit-gene-0.13, maker-scaffold00606-augustus-gene-0.47, maker-scaffold09248-augustus-gene-0.7, g37132,
g58367, snap_masked-scaffold09844-abinit-gene-0.2, g23357, snap_masked-scaffold21824-abinit-gene-0.3, g78820, g6279, snap_masked-scaffold03771-abinit-gene-0.12, g13640, snap_masked-scaffold00036-abinit-gene-1.31, g59906, maker-scaffold00256-snap-gene-0.36, maker-scaffold00285-snap-gene-0.39, maker-scaffold13121-snap-gene-0.5, g47362, maker-scaffold03772-snap-gene-0.17, g36094, augustus_masked-scaffold01448-abinit-gene-0.6, maker-scaffold00730-augustus-gene-0.36, g75547, g25155, augustus_masked-scaffold05949-abinit-gene-0.4, g42432, g43031, maker-scaffold01073-snap-gene-0.35, augustus_masked-scaffold24624-abinit-gene-0.0,
maker-scaffold02767-augustus-gene-0.24, augustus_masked-scaffold01408-abinit-gene-0.10, snap_masked-scaffold01396-abinit-gene-0.18, augustus_masked-scaffold06321-abinit-gene-0.6, g67661, g7634, g66847, g55892, augustus_masked-scaffold27076-abinit-gene-0.0, g46518, maker-scaffold02706-snap-gene-0.13, g65211, g64486, g28002, maker-scaffold01727-augustus-gene-0.32, g52513, g37380, g19944, g25416, g46091, g25022, g6579, g33233, g20684, g66651,
maker-scaffold06113-augustus-gene-0.12, g1642, g47734, g75626, augustus_masked-scaffold00974-abinit-gene-0.11, g3264, g35547, g22454, maker-scaffold00301-augustus-gene-1.17, g44177, augustus_masked-scaffold09258-abinit-gene-0.1, g39585, g14526, maker-scaffold04968-snap-gene-0.17, g2443, g58742, maker-scaffold01133-augustus-gene-0.28, augustus_masked-scaffold02717-abinit-gene-0.2, g46453, g41896, g5496, g16097, g17953, maker-scaffold01198-augustus-gene-0.31, maker-scaffold19255-snap-gene-0.5,
augustus_masked-scaffold05615-abinit-gene-0.3, g48242, g61453, g12252, augustus_masked-scaffold00102-abinit-gene-1.2, g51954, g59797, g29086, maker-scaffold13553-snap-gene-0.9, g8376, g43196, g76841, g17910, g44857, maker-scaffold02566-snap-gene-0.19, maker-scaffold02924-augustus-gene-0.16, g54845, g53552, augustus_masked-scaffold01064-abinit-gene-0.10, maker-scaffold01862-augustus-gene-0.29, g2599, g18289, g59970, maker-scaffold01412-snap-gene-0.12, maker-scaffold02769-snap-gene-0.25
